Solute transport > carrier-mediated transport > IT superfamily > DASS family > dicarboxylate:malate antiporter (DIT)
Brassica napus, MapMan bin assignment (PLAZA 5.0)

Identifier: 24.2.7.1.2
Parent bin: Solute transport > carrier-mediated transport > IT superfamily > DASS family

Genes assigned to this bin (8):
- A02p43250
- A06p30970
- A09p08600
- A10p25300
- C02p63270
- C03p61990
- C09p09720
- C09p64310
